One subsystem of AGORA2 Klebsiella michiganensis M1, a genome-scale metabolic model of Klebsiella michiganensis M1, version 2.01: 4 reactions and 2 genes.
Reactions are grouped by the subsystem they have in other AGORA2 strains.

1. salicylate,NADH:oxygen oxidoreductase, EC 1.14.13.1
   4-Hydroxymethylsalicylate + 2 proton + Nicotinamide adenine dinucleotide - reduced + O2 -> 4-Hydroxymethylcatechol + Carbon dioxide + Water + Nicotinamide adenine dinucleotide  (cytoplasm)
   Genes: Klebsiella_michiganensis_M1__.RAST.CDS.3097
   MetaNetX MNXR74932

2. salicylate,NADH:oxygen oxidoreductase, EC 1.14.13.1
   2 proton + m-Cresotic acid + Nicotinamide adenine dinucleotide - reduced + O2 -> 4-Methylcatechol + Carbon dioxide + Water + Nicotinamide adenine dinucleotide  (cytoplasm)
   Genes: Klebsiella_michiganensis_M1__.RAST.CDS.3097
   MetaNetX MNXR60327

3. Acetyl-CoA:acetoacetyl-CoA transferase, alpha subunit (EC 2.8.3.8), EC 2.8.3.-
   Naphthyl-2-methyl-succinic acid + Succinyl-CoA <-> Naphthyl-2-methyl-succinyl-CoA + Succinate  (cytoplasm)
   Genes: unknown gene and Klebsiella_michiganensis_M1__.RAST.CDS.100
   MetaNetX MNXR74912

4. salicylate,NADH:oxygen oxidoreductase, EC 1.14.13.1
   3-Methylsalicylate + 2 proton + Nicotinamide adenine dinucleotide - reduced + O2 -> 3-Methylcatechol + Carbon dioxide + Water + Nicotinamide adenine dinucleotide  (cytoplasm)
   Genes: Klebsiella_michiganensis_M1__.RAST.CDS.3097
   MetaNetX MNXR60320

Genes: Klebsiella_michiganensis_M1__.RAST.CDS.3097, Klebsiella_michiganensis_M1__.RAST.CDS.100

Subsystem: Naphthalene degradation